Protein glycosylation in Rathayibacter caricis DSM 15933

Class: Protein modification. Proteins placed by automatic annotation (unreviewed entries).

Other members. Genes: C1I63_17285 (A0A2T4UZC1)
